Riboflavin metabolism - Metamycoplasma subdolum
KEGG pathway msud00740
Organism: Metamycoplasma subdolum (Prokaryotes > Bacteria > Mycoplasmatota > Metamycoplasma)
The steps and any description are KEGG's general ones. This genome's genes are matched to them by orthology.
Only part of this genome's gene assignments is listed here.
Class: Metabolism > Metabolism of cofactors and vitamins

[Reactions]
* Riboflavin => FMN. ATP + Riboflavin <=> ADP + FMN (R00549, EC 2.7.1.26). Catalysed by riboflavin kinase / FMN adenylyltransferase: R9C05_00955.
* FMN => FAD. ATP + FMN <=> Diphosphate + FAD (R00161, EC 2.7.7.2). Catalysed by riboflavin kinase / FMN adenylyltransferase: R9C05_00955.
